Lipid metabolism > lipid degradation > triacylglycerol lipase activities > diacyl-/triacylglycerol lipase activities
Vaccinium macrocarpon, MapMan bin assignment (PLAZA 5.0)

Identifier: 5.7.1.2
Parent bin: Lipid metabolism > lipid degradation > triacylglycerol lipase activities
Child terms with annotated genes: Lipid metabolism > lipid degradation > triacylglycerol lipase activities > diacyl-/triacylglycerol lipase activities > lipase (Patatin/SDP) (3); Lipid metabolism > lipid degradation > triacylglycerol lipase activities > diacyl-/triacylglycerol lipase activities > lipase (LIP) (5); Lipid metabolism > lipid degradation > triacylglycerol lipase activities > diacyl-/triacylglycerol lipase activities > lipase (OBL) (5); Lipid metabolism > lipid degradation > triacylglycerol lipase activities > diacyl-/triacylglycerol lipase activities > lipase (ATGL) (2)

Lipid metabolism > lipid degradation > triacylglycerol lipase activities > diacyl-/triacylglycerol lipase activities > lipase (Patatin/SDP) (3):
vmacro09034, vmacro21943, vmacro23057

Lipid metabolism > lipid degradation > triacylglycerol lipase activities > diacyl-/triacylglycerol lipase activities > lipase (LIP) (5):
- vmacro02000
- vmacro12151
- vmacro18334
- vmacro12150
- vmacro12153

Lipid metabolism > lipid degradation > triacylglycerol lipase activities > diacyl-/triacylglycerol lipase activities > lipase (OBL) (5):
- vmacro05343
- vmacro21506
- vmacro18711
- vmacro18710
- vmacro05346

Lipid metabolism > lipid degradation > triacylglycerol lipase activities > diacyl-/triacylglycerol lipase activities > lipase (ATGL) (2):
- vmacro01769
- vmacro19901
